OGLUM02G37170 targets (part 2 of 7)
Oryza glumaepatula, PlantRegMap

Method: promoter scan with the factor's binding motif, no further support

Genes with the motif in their promoter, continued:
OGLUM01G44040 OGLUM01G44060 OGLUM01G44070 OGLUM01G44080 OGLUM01G44090 OGLUM01G44160 OGLUM01G44170 OGLUM01G44320 OGLUM01G44330 OGLUM01G44340 OGLUM01G44350 OGLUM01G44360 OGLUM01G44450 OGLUM01G44480 OGLUM01G44520 OGLUM01G44530 OGLUM01G44550 OGLUM01G44580 OGLUM01G44590 OGLUM01G44600 OGLUM01G44610 OGLUM01G44640 OGLUM01G44660 OGLUM01G44680 OGLUM01G44690
OGLUM01G44720 OGLUM01G44730 OGLUM01G44760 OGLUM01G44770 OGLUM01G44790 OGLUM01G44820 OGLUM01G44830 OGLUM01G44840 OGLUM01G44850 OGLUM01G44890 OGLUM01G44930 OGLUM01G44940 OGLUM01G44970 OGLUM01G44990 OGLUM01G45050 OGLUM01G45060 OGLUM01G45090 OGLUM01G45110 OGLUM01G45120 OGLUM01G45150 OGLUM01G45210 OGLUM01G45220 OGLUM01G45250 OGLUM01G45260 OGLUM01G45270
OGLUM01G45300 OGLUM01G45350 OGLUM01G45380 OGLUM01G45390 OGLUM01G45400 OGLUM01G45420 OGLUM01G45430 OGLUM01G45440 OGLUM01G45450 OGLUM01G45460 OGLUM01G45470 OGLUM01G45480 OGLUM01G45540 OGLUM01G45570 OGLUM01G45580 OGLUM01G45600 OGLUM01G45610 OGLUM01G45620 OGLUM01G45640 OGLUM01G45680 OGLUM01G45700 OGLUM01G45830 OGLUM01G45840 OGLUM01G45860 OGLUM01G45880
OGLUM01G45900 OGLUM01G45910 OGLUM01G45960 OGLUM01G46010 OGLUM01G46040 OGLUM01G46080 OGLUM01G46090 OGLUM01G46100 OGLUM01G46130 OGLUM01G46140 OGLUM01G46170 OGLUM01G46190 OGLUM01G46230 OGLUM01G46240 OGLUM01G46250 OGLUM01G46280 OGLUM01G46290 OGLUM01G46310 OGLUM01G46320 OGLUM01G46350 OGLUM01G46380 OGLUM01G46390 OGLUM01G46410 OGLUM01G46470 OGLUM01G46500
OGLUM01G46510 OGLUM01G46520 OGLUM01G46570 OGLUM01G46580 OGLUM01G46590 OGLUM01G46630 OGLUM01G46640 OGLUM01G46660 OGLUM01G46670 OGLUM01G46680 OGLUM01G46700 OGLUM01G46710 OGLUM01G46720 OGLUM01G46730 OGLUM01G46760 OGLUM01G46820 OGLUM01G46860 OGLUM01G46870 OGLUM01G46890 OGLUM01G46910 OGLUM01G46920 OGLUM01G46930 OGLUM01G46940 OGLUM01G46970 OGLUM01G46980
OGLUM01G47020 OGLUM01G47040 OGLUM01G47080 OGLUM01G47090 OGLUM01G47100 OGLUM01G47150 OGLUM01G47170 OGLUM01G47180 OGLUM01G47200 OGLUM01G47210 OGLUM01G47240 OGLUM01G47270 OGLUM01G47290 OGLUM01G47310 OGLUM01G47320 OGLUM01G47380 OGLUM01G47440 OGLUM01G47470 OGLUM01G47500 OGLUM01G47520 OGLUM01G47560 OGLUM01G47580 OGLUM01G47670 OGLUM01G47690 OGLUM01G47720
OGLUM01G47740 OGLUM01G47830 OGLUM01G47840 OGLUM01G47870 OGLUM01G47900 OGLUM01G47950 OGLUM01G48010 OGLUM01G48130 OGLUM01G48150 OGLUM01G48170 OGLUM01G48190 OGLUM01G48240 OGLUM01G48270 OGLUM01G48280 OGLUM01G48290 OGLUM01G48340 OGLUM01G48390 OGLUM01G48430 OGLUM01G48450 OGLUM01G48470 OGLUM01G48480 OGLUM01G48490 OGLUM01G48500 OGLUM01G48510 OGLUM01G48530
OGLUM01G48580 OGLUM01G48620 OGLUM01G48630 OGLUM01G48660 OGLUM01G48670 OGLUM01G48680 OGLUM01G48720 OGLUM01G48730 OGLUM01G48750 OGLUM01G48810 OGLUM01G48820 OGLUM01G48830 OGLUM01G48870 OGLUM01G48880 OGLUM01G48920 OGLUM01G48940 OGLUM01G48970 OGLUM01G49010 OGLUM01G49030 OGLUM01G49060 OGLUM01G49070 OGLUM01G49080 OGLUM01G49090 OGLUM01G49100 OGLUM01G49110
OGLUM01G49120 OGLUM01G49150 OGLUM01G49180 OGLUM01G49190 OGLUM01G49200 OGLUM01G49230 OGLUM01G49260 OGLUM01G49310 OGLUM01G49340 OGLUM01G49360 OGLUM01G49380 OGLUM01G49390 OGLUM01G49420 OGLUM01G49430 OGLUM01G49540 OGLUM01G49550 OGLUM01G49560 OGLUM01G49570 OGLUM01G49590 OGLUM01G49600 OGLUM01G49640 OGLUM01G49650 OGLUM01G49660 OGLUM01G49670 OGLUM01G49690
OGLUM01G49710 OGLUM01G49730 OGLUM01G49740 OGLUM01G49750 OGLUM01G49820 OGLUM01G49840 OGLUM01G49900 OGLUM01G49930 OGLUM01G49940 OGLUM01G49950 OGLUM01G49980 OGLUM01G50000 OGLUM01G50010 OGLUM01G50020 OGLUM01G50030 OGLUM01G50050 OGLUM01G50060 OGLUM01G50070 OGLUM01G50090 OGLUM01G50120 OGLUM01G50130 OGLUM01G50140 OGLUM01G50150 OGLUM01G50160 OGLUM01G50170
OGLUM01G50200 OGLUM01G50220 OGLUM01G50240 OGLUM01G50250 OGLUM01G50280 OGLUM02G00010 OGLUM02G00020 OGLUM02G00030 OGLUM02G00040 OGLUM02G00050 OGLUM02G00060 OGLUM02G00090 OGLUM02G00120 OGLUM02G00130 OGLUM02G00160 OGLUM02G00170 OGLUM02G00190 OGLUM02G00200 OGLUM02G00230 OGLUM02G00250 OGLUM02G00260 OGLUM02G00280 OGLUM02G00310 OGLUM02G00320 OGLUM02G00340
OGLUM02G00360 OGLUM02G00380 OGLUM02G00470 OGLUM02G00500 OGLUM02G00510 OGLUM02G00550 OGLUM02G00560 OGLUM02G00570 OGLUM02G00600 OGLUM02G00610 OGLUM02G00630 OGLUM02G00650 OGLUM02G00660 OGLUM02G00680 OGLUM02G00690 OGLUM02G00700 OGLUM02G00730 OGLUM02G00740 OGLUM02G00760 OGLUM02G00840 OGLUM02G00850 OGLUM02G00910 OGLUM02G00920 OGLUM02G00930 OGLUM02G00940
OGLUM02G00950 OGLUM02G00960 OGLUM02G00970 OGLUM02G01020 OGLUM02G01040 OGLUM02G01050 OGLUM02G01080 OGLUM02G01100 OGLUM02G01110 OGLUM02G01130 OGLUM02G01170 OGLUM02G01200 OGLUM02G01240 OGLUM02G01260 OGLUM02G01290 OGLUM02G01350 OGLUM02G01360 OGLUM02G01370 OGLUM02G01380 OGLUM02G01410 OGLUM02G01450 OGLUM02G01460 OGLUM02G01470 OGLUM02G01500 OGLUM02G01520
OGLUM02G01550 OGLUM02G01560 OGLUM02G01570 OGLUM02G01580 OGLUM02G01600 OGLUM02G01610 OGLUM02G01620 OGLUM02G01630 OGLUM02G01640 OGLUM02G01680 OGLUM02G01740 OGLUM02G01750 OGLUM02G01770 OGLUM02G01780 OGLUM02G01800 OGLUM02G01810 OGLUM02G01830 OGLUM02G01840 OGLUM02G01850 OGLUM02G01880 OGLUM02G01910 OGLUM02G01940 OGLUM02G01970 OGLUM02G01980 OGLUM02G02000
OGLUM02G02030 OGLUM02G02040 OGLUM02G02060 OGLUM02G02070 OGLUM02G02090 OGLUM02G02120 OGLUM02G02130 OGLUM02G02160 OGLUM02G02210 OGLUM02G02250 OGLUM02G02270 OGLUM02G02290 OGLUM02G02340 OGLUM02G02380 OGLUM02G02400 OGLUM02G02410 OGLUM02G02450 OGLUM02G02460 OGLUM02G02500 OGLUM02G02510 OGLUM02G02520 OGLUM02G02560 OGLUM02G02580 OGLUM02G02590 OGLUM02G02600
OGLUM02G02610 OGLUM02G02630 OGLUM02G02690 OGLUM02G02720 OGLUM02G02730 OGLUM02G02760 OGLUM02G02770 OGLUM02G02790 OGLUM02G02800 OGLUM02G02840 OGLUM02G02870 OGLUM02G02920 OGLUM02G02950 OGLUM02G02960 OGLUM02G03010 OGLUM02G03020 OGLUM02G03040 OGLUM02G03050 OGLUM02G03060 OGLUM02G03110 OGLUM02G03120 OGLUM02G03160 OGLUM02G03180 OGLUM02G03190 OGLUM02G03210
OGLUM02G03220 OGLUM02G03280 OGLUM02G03290 OGLUM02G03310 OGLUM02G03320 OGLUM02G03330 OGLUM02G03340 OGLUM02G03400 OGLUM02G03420 OGLUM02G03450 OGLUM02G03480 OGLUM02G03500 OGLUM02G03560 OGLUM02G03620 OGLUM02G03630 OGLUM02G03670 OGLUM02G03680 OGLUM02G03750 OGLUM02G03760 OGLUM02G03770 OGLUM02G03800 OGLUM02G03840 OGLUM02G03850 OGLUM02G03890 OGLUM02G03920
OGLUM02G03930 OGLUM02G04030 OGLUM02G04040 OGLUM02G04080 OGLUM02G04110 OGLUM02G04150 OGLUM02G04280 OGLUM02G04300 OGLUM02G04320 OGLUM02G04330 OGLUM02G04340 OGLUM02G04380 OGLUM02G04400 OGLUM02G04420 OGLUM02G04440 OGLUM02G04460 OGLUM02G04470 OGLUM02G04480 OGLUM02G04490 OGLUM02G04500 OGLUM02G04510 OGLUM02G04540 OGLUM02G04550 OGLUM02G04560 OGLUM02G04570
OGLUM02G04580 OGLUM02G04590 OGLUM02G04680 OGLUM02G04690 OGLUM02G04700 OGLUM02G04730 OGLUM02G04740 OGLUM02G04750 OGLUM02G04790 OGLUM02G04810 OGLUM02G04840 OGLUM02G04850 OGLUM02G04860 OGLUM02G04870 OGLUM02G04890 OGLUM02G04910 OGLUM02G04920 OGLUM02G04940 OGLUM02G04950 OGLUM02G04960 OGLUM02G04990 OGLUM02G05000 OGLUM02G05010 OGLUM02G05030 OGLUM02G05090
OGLUM02G05110 OGLUM02G05120 OGLUM02G05190 OGLUM02G05210 OGLUM02G05230 OGLUM02G05250 OGLUM02G05280 OGLUM02G05300 OGLUM02G05320 OGLUM02G05360 OGLUM02G05400 OGLUM02G05410 OGLUM02G05430 OGLUM02G05440 OGLUM02G05450 OGLUM02G05480 OGLUM02G05510 OGLUM02G05550 OGLUM02G05560 OGLUM02G05570 OGLUM02G05580 OGLUM02G05620 OGLUM02G05630 OGLUM02G05660 OGLUM02G05690
OGLUM02G05700 OGLUM02G05720 OGLUM02G05730 OGLUM02G05740 OGLUM02G05760 OGLUM02G05780 OGLUM02G05800 OGLUM02G05810 OGLUM02G05820 OGLUM02G05830 OGLUM02G05840 OGLUM02G05850 OGLUM02G05860 OGLUM02G05890 OGLUM02G05900 OGLUM02G05920 OGLUM02G05930 OGLUM02G05960 OGLUM02G05980 OGLUM02G05990 OGLUM02G06010 OGLUM02G06020 OGLUM02G06030 OGLUM02G06040 OGLUM02G06070
OGLUM02G06100 OGLUM02G06190 OGLUM02G06200 OGLUM02G06220 OGLUM02G06230 OGLUM02G06240 OGLUM02G06270 OGLUM02G06280 OGLUM02G06300 OGLUM02G06310 OGLUM02G06320 OGLUM02G06340 OGLUM02G06360 OGLUM02G06410 OGLUM02G06440 OGLUM02G06490 OGLUM02G06510 OGLUM02G06520 OGLUM02G06530 OGLUM02G06580 OGLUM02G06590 OGLUM02G06600 OGLUM02G06620 OGLUM02G06650 OGLUM02G06660
OGLUM02G06670 OGLUM02G06680 OGLUM02G06690 OGLUM02G06710 OGLUM02G06730 OGLUM02G06740 OGLUM02G06750 OGLUM02G06800 OGLUM02G06840 OGLUM02G06860 OGLUM02G06910 OGLUM02G06920 OGLUM02G06980 OGLUM02G06990 OGLUM02G07010 OGLUM02G07020 OGLUM02G07030 OGLUM02G07040 OGLUM02G07060 OGLUM02G07070 OGLUM02G07080 OGLUM02G07120 OGLUM02G07180 OGLUM02G07200 OGLUM02G07230
OGLUM02G07270 OGLUM02G07280 OGLUM02G07360 OGLUM02G07370 OGLUM02G07390 OGLUM02G07400 OGLUM02G07430 OGLUM02G07440 OGLUM02G07490 OGLUM02G07510 OGLUM02G07550 OGLUM02G07560 OGLUM02G07580 OGLUM02G07590 OGLUM02G07670 OGLUM02G07690 OGLUM02G07700 OGLUM02G07720 OGLUM02G07740 OGLUM02G07780 OGLUM02G07800 OGLUM02G07810 OGLUM02G07850 OGLUM02G07860 OGLUM02G07870
OGLUM02G07880 OGLUM02G07890 OGLUM02G07960 OGLUM02G07970 OGLUM02G08040 OGLUM02G08050 OGLUM02G08060 OGLUM02G08070 OGLUM02G08080 OGLUM02G08090 OGLUM02G08120 OGLUM02G08130 OGLUM02G08140 OGLUM02G08150 OGLUM02G08160 OGLUM02G08170 OGLUM02G08190 OGLUM02G08240 OGLUM02G08300 OGLUM02G08320 OGLUM02G08330 OGLUM02G08340 OGLUM02G08360 OGLUM02G08400 OGLUM02G08420
OGLUM02G08510 OGLUM02G08600 OGLUM02G08610 OGLUM02G08630 OGLUM02G08650 OGLUM02G08660 OGLUM02G08670 OGLUM02G08730 OGLUM02G08740 OGLUM02G08750 OGLUM02G08760 OGLUM02G08780 OGLUM02G08820 OGLUM02G08950 OGLUM02G08970 OGLUM02G09000 OGLUM02G09020 OGLUM02G09040 OGLUM02G09050 OGLUM02G09060 OGLUM02G09070 OGLUM02G09090 OGLUM02G09100 OGLUM02G09110 OGLUM02G09130
OGLUM02G09140 OGLUM02G09160 OGLUM02G09180 OGLUM02G09210 OGLUM02G09220 OGLUM02G09230 OGLUM02G09240 OGLUM02G09260 OGLUM02G09270 OGLUM02G09340 OGLUM02G09350 OGLUM02G09360 OGLUM02G09370 OGLUM02G09390 OGLUM02G09420 OGLUM02G09430 OGLUM02G09440 OGLUM02G09450 OGLUM02G09460 OGLUM02G09480 OGLUM02G09510 OGLUM02G09530 OGLUM02G09540 OGLUM02G09580 OGLUM02G09660
OGLUM02G09680 OGLUM02G09710 OGLUM02G09730 OGLUM02G09750 OGLUM02G09770 OGLUM02G09790 OGLUM02G09810 OGLUM02G09820 OGLUM02G09830 OGLUM02G09950 OGLUM02G09960 OGLUM02G09970 OGLUM02G09980 OGLUM02G10000 OGLUM02G10020 OGLUM02G10050 OGLUM02G10060 OGLUM02G10110 OGLUM02G10150 OGLUM02G10160 OGLUM02G10230 OGLUM02G10250 OGLUM02G10280 OGLUM02G10300 OGLUM02G10310
OGLUM02G10330 OGLUM02G10350 OGLUM02G10380 OGLUM02G10390 OGLUM02G10430 OGLUM02G10440 OGLUM02G10450 OGLUM02G10470 OGLUM02G10480 OGLUM02G10500 OGLUM02G10530 OGLUM02G10540 OGLUM02G10550 OGLUM02G10560 OGLUM02G10570 OGLUM02G10580 OGLUM02G10640 OGLUM02G10650 OGLUM02G10670 OGLUM02G10680 OGLUM02G10690 OGLUM02G10700 OGLUM02G10710 OGLUM02G10720 OGLUM02G10750
OGLUM02G10780 OGLUM02G10790 OGLUM02G10810 OGLUM02G10850 OGLUM02G10870 OGLUM02G10900 OGLUM02G10910 OGLUM02G10920 OGLUM02G10930 OGLUM02G11040 OGLUM02G11050 OGLUM02G11080 OGLUM02G11090 OGLUM02G11100 OGLUM02G11110 OGLUM02G11140 OGLUM02G11150 OGLUM02G11160 OGLUM02G11200 OGLUM02G11210 OGLUM02G11300 OGLUM02G11330 OGLUM02G11340 OGLUM02G11380 OGLUM02G11390
OGLUM02G11410 OGLUM02G11420 OGLUM02G11450 OGLUM02G11460 OGLUM02G11480 OGLUM02G11500 OGLUM02G11530 OGLUM02G11540 OGLUM02G11580 OGLUM02G11650 OGLUM02G11720 OGLUM02G11740 OGLUM02G11770 OGLUM02G11850 OGLUM02G11880 OGLUM02G11900 OGLUM02G11910 OGLUM02G12000 OGLUM02G12010 OGLUM02G12040 OGLUM02G12060 OGLUM02G12090 OGLUM02G12120 OGLUM02G12130 OGLUM02G12160
OGLUM02G12200 OGLUM02G12240 OGLUM02G12250 OGLUM02G12290 OGLUM02G12300 OGLUM02G12330 OGLUM02G12350 OGLUM02G12360 OGLUM02G12370 OGLUM02G12390 OGLUM02G12410 OGLUM02G12450 OGLUM02G12500 OGLUM02G12530 OGLUM02G12570 OGLUM02G12590 OGLUM02G12600 OGLUM02G12620 OGLUM02G12630 OGLUM02G12710 OGLUM02G12760 OGLUM02G12780 OGLUM02G12800 OGLUM02G12830 OGLUM02G12840
OGLUM02G12860 OGLUM02G12870 OGLUM02G12880 OGLUM02G12900 OGLUM02G12910 OGLUM02G12920 OGLUM02G12940 OGLUM02G12950 OGLUM02G12960 OGLUM02G12970 OGLUM02G12990 OGLUM02G13020 OGLUM02G13040 OGLUM02G13070 OGLUM02G13120 OGLUM02G13130 OGLUM02G13150 OGLUM02G13160 OGLUM02G13170 OGLUM02G13180 OGLUM02G13210 OGLUM02G13240 OGLUM02G13280 OGLUM02G13350 OGLUM02G13360
OGLUM02G13390 OGLUM02G13460 OGLUM02G13470 OGLUM02G13500 OGLUM02G13530 OGLUM02G13630 OGLUM02G13650 OGLUM02G13780 OGLUM02G13790 OGLUM02G13860 OGLUM02G13870 OGLUM02G13890 OGLUM02G13930 OGLUM02G13950 OGLUM02G13990 OGLUM02G14010 OGLUM02G14030 OGLUM02G14070 OGLUM02G14120 OGLUM02G14210 OGLUM02G14220 OGLUM02G14230 OGLUM02G14250 OGLUM02G14300 OGLUM02G14350
OGLUM02G14370 OGLUM02G14380 OGLUM02G14410 OGLUM02G14460 OGLUM02G14470 OGLUM02G14480 OGLUM02G14500 OGLUM02G14580 OGLUM02G14600 OGLUM02G14630 OGLUM02G14650 OGLUM02G14660 OGLUM02G14700 OGLUM02G14740 OGLUM02G14800 OGLUM02G14820 OGLUM02G14860 OGLUM02G14880 OGLUM02G14910 OGLUM02G14970 OGLUM02G14990 OGLUM02G15020 OGLUM02G15060 OGLUM02G15080 OGLUM02G15090
OGLUM02G15110 OGLUM02G15160 OGLUM02G15190 OGLUM02G15200 OGLUM02G15210 OGLUM02G15220 OGLUM02G15230 OGLUM02G15340 OGLUM02G15360 OGLUM02G15370 OGLUM02G15380 OGLUM02G15390 OGLUM02G15440 OGLUM02G15490 OGLUM02G15570 OGLUM02G15590 OGLUM02G15600 OGLUM02G15620 OGLUM02G15630 OGLUM02G15650 OGLUM02G15670 OGLUM02G15700 OGLUM02G15710 OGLUM02G15730 OGLUM02G15740
OGLUM02G15760 OGLUM02G15810 OGLUM02G15850 OGLUM02G15880 OGLUM02G15890 OGLUM02G15900 OGLUM02G15910 OGLUM02G15930 OGLUM02G15950 OGLUM02G15990 OGLUM02G16000 OGLUM02G16010 OGLUM02G16030 OGLUM02G16080 OGLUM02G16090 OGLUM02G16190 OGLUM02G16230 OGLUM02G16270 OGLUM02G16300 OGLUM02G16320 OGLUM02G16360 OGLUM02G16370 OGLUM02G16430 OGLUM02G16440 OGLUM02G16460
OGLUM02G16470 OGLUM02G16480 OGLUM02G16490 OGLUM02G16520 OGLUM02G16530 OGLUM02G16540 OGLUM02G16550 OGLUM02G16560 OGLUM02G16580 OGLUM02G16600 OGLUM02G16610 OGLUM02G16620 OGLUM02G16640 OGLUM02G16650 OGLUM02G16670 OGLUM02G16690 OGLUM02G16720 OGLUM02G16750 OGLUM02G16760 OGLUM02G16780 OGLUM02G16800 OGLUM02G16810 OGLUM02G16880 OGLUM02G16920 OGLUM02G16950
OGLUM02G16970 OGLUM02G17000 OGLUM02G17020 OGLUM02G17060 OGLUM02G17090 OGLUM02G17140 OGLUM02G17210 OGLUM02G17230 OGLUM02G17240 OGLUM02G17250 OGLUM02G17260 OGLUM02G17270 OGLUM02G17280 OGLUM02G17290 OGLUM02G17300 OGLUM02G17350 OGLUM02G17420 OGLUM02G17450 OGLUM02G17470 OGLUM02G17500 OGLUM02G17520 OGLUM02G17530 OGLUM02G17540 OGLUM02G17610 OGLUM02G17620
OGLUM02G17630 OGLUM02G17640 OGLUM02G17660 OGLUM02G17680 OGLUM02G17700 OGLUM02G17740 OGLUM02G17770 OGLUM02G17780 OGLUM02G17790 OGLUM02G17910 OGLUM02G17920 OGLUM02G17990 OGLUM02G18020 OGLUM02G18030 OGLUM02G18040 OGLUM02G18050 OGLUM02G18070 OGLUM02G18080 OGLUM02G18090 OGLUM02G18110 OGLUM02G18120 OGLUM02G18130 OGLUM02G18170 OGLUM02G18190 OGLUM02G18210
OGLUM02G18220 OGLUM02G18230 OGLUM02G18240 OGLUM02G18330 OGLUM02G18340 OGLUM02G18390 OGLUM02G18400 OGLUM02G18410 OGLUM02G18430 OGLUM02G18440 OGLUM02G18450 OGLUM02G18460 OGLUM02G18500 OGLUM02G18530 OGLUM02G18540 OGLUM02G18560 OGLUM02G18580 OGLUM02G18600 OGLUM02G18680 OGLUM02G18690 OGLUM02G18710 OGLUM02G18720 OGLUM02G18750 OGLUM02G18760 OGLUM02G18770
OGLUM02G18780 OGLUM02G18790 OGLUM02G18800 OGLUM02G18840 OGLUM02G18870 OGLUM02G18910 OGLUM02G18930 OGLUM02G18950 OGLUM02G18960 OGLUM02G18970 OGLUM02G19020 OGLUM02G19030 OGLUM02G19040 OGLUM02G19050 OGLUM02G19080 OGLUM02G19110 OGLUM02G19120 OGLUM02G19140 OGLUM02G19150 OGLUM02G19170 OGLUM02G19180 OGLUM02G19270 OGLUM02G19290 OGLUM02G19320 OGLUM02G19350
OGLUM02G19450 OGLUM02G19470 OGLUM02G19500 OGLUM02G19510 OGLUM02G19520 OGLUM02G19580 OGLUM02G19590 OGLUM02G19610 OGLUM02G19760 OGLUM02G19780 OGLUM02G19790 OGLUM02G19800 OGLUM02G19810 OGLUM02G19830 OGLUM02G19840 OGLUM02G19850 OGLUM02G19910 OGLUM02G19920 OGLUM02G19940 OGLUM02G19970 OGLUM02G19980 OGLUM02G20010 OGLUM02G20050 OGLUM02G20070 OGLUM02G20080
OGLUM02G20090 OGLUM02G20100 OGLUM02G20110 OGLUM02G20140 OGLUM02G20150 OGLUM02G20190 OGLUM02G20200 OGLUM02G20220 OGLUM02G20260 OGLUM02G20300 OGLUM02G20380 OGLUM02G20400 OGLUM02G20430 OGLUM02G20450 OGLUM02G20460 OGLUM02G20470 OGLUM02G20480 OGLUM02G20500 OGLUM02G20530 OGLUM02G20550 OGLUM02G20560 OGLUM02G20600 OGLUM02G20610 OGLUM02G20650 OGLUM02G20680
OGLUM02G20690 OGLUM02G20700 OGLUM02G20710 OGLUM02G20760 OGLUM02G20770 OGLUM02G20800 OGLUM02G20840 OGLUM02G20860 OGLUM02G20880 OGLUM02G20930 OGLUM02G20950 OGLUM02G20980 OGLUM02G21050 OGLUM02G21080 OGLUM02G21100 OGLUM02G21130 OGLUM02G21140 OGLUM02G21150 OGLUM02G21160 OGLUM02G21180 OGLUM02G21190 OGLUM02G21230 OGLUM02G21250 OGLUM02G21260 OGLUM02G21320
OGLUM02G21340 OGLUM02G21350 OGLUM02G21410 OGLUM02G21440 OGLUM02G21450 OGLUM02G21460 OGLUM02G21530 OGLUM02G21630 OGLUM02G21660 OGLUM02G21670 OGLUM02G21700 OGLUM02G21730 OGLUM02G21740 OGLUM02G21750 OGLUM02G21770 OGLUM02G21780 OGLUM02G21790 OGLUM02G21870 OGLUM02G21880 OGLUM02G21930 OGLUM02G21940 OGLUM02G21950 OGLUM02G21990 OGLUM02G22000 OGLUM02G22020
OGLUM02G22060 OGLUM02G22080 OGLUM02G22090 OGLUM02G22120 OGLUM02G22130 OGLUM02G22150 OGLUM02G22160 OGLUM02G22190 OGLUM02G22210 OGLUM02G22220 OGLUM02G22290 OGLUM02G22300 OGLUM02G22340 OGLUM02G22430 OGLUM02G22470 OGLUM02G22480 OGLUM02G22600 OGLUM02G22610 OGLUM02G22690 OGLUM02G22710 OGLUM02G22740 OGLUM02G22760 OGLUM02G22770 OGLUM02G22800 OGLUM02G22810
OGLUM02G22850 OGLUM02G22880 OGLUM02G22920 OGLUM02G22980 OGLUM02G23000 OGLUM02G23010 OGLUM02G23020 OGLUM02G23030 OGLUM02G23040 OGLUM02G23050 OGLUM02G23060 OGLUM02G23080 OGLUM02G23090 OGLUM02G23110 OGLUM02G23120 OGLUM02G23170 OGLUM02G23180 OGLUM02G23220 OGLUM02G23250 OGLUM02G23280 OGLUM02G23290 OGLUM02G23300 OGLUM02G23340 OGLUM02G23360 OGLUM02G23380
OGLUM02G23390 OGLUM02G23400 OGLUM02G23430 OGLUM02G23460 OGLUM02G23500 OGLUM02G23540 OGLUM02G23570 OGLUM02G23580 OGLUM02G23590 OGLUM02G23610 OGLUM02G23620 OGLUM02G23650 OGLUM02G23660 OGLUM02G23670 OGLUM02G23680 OGLUM02G23690 OGLUM02G23720 OGLUM02G23730 OGLUM02G23750 OGLUM02G23760 OGLUM02G23770 OGLUM02G23790 OGLUM02G23800 OGLUM02G23810 OGLUM02G23870
OGLUM02G23900 OGLUM02G23940 OGLUM02G23960 OGLUM02G23970 OGLUM02G23980 OGLUM02G24050 OGLUM02G24070 OGLUM02G24080 OGLUM02G24090 OGLUM02G24120 OGLUM02G24130 OGLUM02G24150 OGLUM02G24160 OGLUM02G24180 OGLUM02G24240 OGLUM02G24260 OGLUM02G24280 OGLUM02G24310 OGLUM02G24320 OGLUM02G24330 OGLUM02G24390 OGLUM02G24430 OGLUM02G24470 OGLUM02G24540 OGLUM02G24550
OGLUM02G24560 OGLUM02G24640 OGLUM02G24650 OGLUM02G24700 OGLUM02G24710 OGLUM02G24720 OGLUM02G24730 OGLUM02G24770 OGLUM02G24790 OGLUM02G24800 OGLUM02G24810 OGLUM02G24840 OGLUM02G24860 OGLUM02G24870 OGLUM02G24900 OGLUM02G24910 OGLUM02G24940 OGLUM02G24980 OGLUM02G25020 OGLUM02G25030 OGLUM02G25060 OGLUM02G25070 OGLUM02G25080 OGLUM02G25090 OGLUM02G25110
OGLUM02G25120 OGLUM02G25260 OGLUM02G25310 OGLUM02G25420 OGLUM02G25440 OGLUM02G25460 OGLUM02G25480 OGLUM02G25520 OGLUM02G25570 OGLUM02G25590 OGLUM02G25600 OGLUM02G25620 OGLUM02G25670 OGLUM02G25690 OGLUM02G25710 OGLUM02G25720 OGLUM02G25740 OGLUM02G25750 OGLUM02G25780 OGLUM02G25800 OGLUM02G25850 OGLUM02G25870 OGLUM02G25880 OGLUM02G25890 OGLUM02G25900
OGLUM02G25990 OGLUM02G26010 OGLUM02G26030 OGLUM02G26080 OGLUM02G26090 OGLUM02G26160 OGLUM02G26200 OGLUM02G26230 OGLUM02G26260 OGLUM02G26280 OGLUM02G26290 OGLUM02G26300 OGLUM02G26360 OGLUM02G26420 OGLUM02G26430 OGLUM02G26450 OGLUM02G26490 OGLUM02G26500 OGLUM02G26560 OGLUM02G26580 OGLUM02G26590 OGLUM02G26610 OGLUM02G26650 OGLUM02G26690 OGLUM02G26700
OGLUM02G26830 OGLUM02G26840 OGLUM02G26850 OGLUM02G26860 OGLUM02G26870 OGLUM02G26890 OGLUM02G26910 OGLUM02G26940 OGLUM02G26960 OGLUM02G26990 OGLUM02G27010 OGLUM02G27020 OGLUM02G27040 OGLUM02G27050 OGLUM02G27060 OGLUM02G27070 OGLUM02G27090 OGLUM02G27100 OGLUM02G27120 OGLUM02G27130 OGLUM02G27140 OGLUM02G27180 OGLUM02G27230 OGLUM02G27240 OGLUM02G27280
OGLUM02G27370 OGLUM02G27380 OGLUM02G27390 OGLUM02G27400 OGLUM02G27470 OGLUM02G27510 OGLUM02G27520 OGLUM02G27550 OGLUM02G27580 OGLUM02G27630 OGLUM02G27660 OGLUM02G27670 OGLUM02G27700 OGLUM02G27720 OGLUM02G27730 OGLUM02G27740 OGLUM02G27800 OGLUM02G27810 OGLUM02G27830 OGLUM02G27840 OGLUM02G27850 OGLUM02G27910 OGLUM02G27930 OGLUM02G27940 OGLUM02G27960
OGLUM02G27970 OGLUM02G28020 OGLUM02G28030 OGLUM02G28040 OGLUM02G28060 OGLUM02G28070 OGLUM02G28140 OGLUM02G28160 OGLUM02G28340 OGLUM02G28440 OGLUM02G28450 OGLUM02G28480 OGLUM02G28520 OGLUM02G28530 OGLUM02G28570 OGLUM02G28580 OGLUM02G28610 OGLUM02G28750 OGLUM02G28760 OGLUM02G28830 OGLUM02G28840 OGLUM02G28860 OGLUM02G28870 OGLUM02G28880 OGLUM02G28940
OGLUM02G28970 OGLUM02G29010 OGLUM02G29020 OGLUM02G29030 OGLUM02G29040 OGLUM02G29050 OGLUM02G29060 OGLUM02G29090 OGLUM02G29100 OGLUM02G29240 OGLUM02G29270 OGLUM02G29320 OGLUM02G29330 OGLUM02G29340 OGLUM02G29350 OGLUM02G29370 OGLUM02G29410 OGLUM02G29420 OGLUM02G29470 OGLUM02G29480 OGLUM02G29490 OGLUM02G29500 OGLUM02G29510 OGLUM02G29560 OGLUM02G29570
OGLUM02G29580 OGLUM02G29600 OGLUM02G29610 OGLUM02G29640 OGLUM02G29650 OGLUM02G29660 OGLUM02G29690 OGLUM02G29700 OGLUM02G29710 OGLUM02G29720 OGLUM02G29760 OGLUM02G29890 OGLUM02G29910 OGLUM02G29930 OGLUM02G29970 OGLUM02G30080 OGLUM02G30110 OGLUM02G30150 OGLUM02G30170 OGLUM02G30290 OGLUM02G30310 OGLUM02G30340 OGLUM02G30350 OGLUM02G30360 OGLUM02G30370
OGLUM02G30380 OGLUM02G30400 OGLUM02G30410 OGLUM02G30440 OGLUM02G30460 OGLUM02G30510 OGLUM02G30530 OGLUM02G30540 OGLUM02G30550 OGLUM02G30600 OGLUM02G30610 OGLUM02G30630 OGLUM02G30640 OGLUM02G30650 OGLUM02G30660 OGLUM02G30710 OGLUM02G30720 OGLUM02G30730 OGLUM02G30760 OGLUM02G30770 OGLUM02G30800 OGLUM02G30860 OGLUM02G30870 OGLUM02G30930 OGLUM02G31010
OGLUM02G31020 OGLUM02G31030 OGLUM02G31040 OGLUM02G31050 OGLUM02G31070 OGLUM02G31110 OGLUM02G31120 OGLUM02G31170 OGLUM02G31180 OGLUM02G31200 OGLUM02G31220 OGLUM02G31230 OGLUM02G31250 OGLUM02G31270 OGLUM02G31280 OGLUM02G31300 OGLUM02G31350 OGLUM02G31410 OGLUM02G31450 OGLUM02G31460 OGLUM02G31470 OGLUM02G31480 OGLUM02G31540 OGLUM02G31570 OGLUM02G31610
OGLUM02G31640 OGLUM02G31650 OGLUM02G31700 OGLUM02G31710 OGLUM02G31750 OGLUM02G31800 OGLUM02G31810 OGLUM02G31820 OGLUM02G31840 OGLUM02G31920 OGLUM02G31930 OGLUM02G31940 OGLUM02G31950 OGLUM02G31970 OGLUM02G32010 OGLUM02G32080 OGLUM02G32130 OGLUM02G32150 OGLUM02G32170 OGLUM02G32240 OGLUM02G32270 OGLUM02G32340 OGLUM02G32390 OGLUM02G32400 OGLUM02G32460
OGLUM02G32470 OGLUM02G32520 OGLUM02G32540 OGLUM02G32550 OGLUM02G32560 OGLUM02G32570 OGLUM02G32580 OGLUM02G32590 OGLUM02G32600 OGLUM02G32630 OGLUM02G32660 OGLUM02G32700 OGLUM02G32710 OGLUM02G32720 OGLUM02G32810 OGLUM02G32830 OGLUM02G32870 OGLUM02G32920 OGLUM02G33080 OGLUM02G33110 OGLUM02G33130 OGLUM02G33180 OGLUM02G33210 OGLUM02G33230 OGLUM02G33240
OGLUM02G33260 OGLUM02G33300 OGLUM02G33340 OGLUM02G33450 OGLUM02G33470 OGLUM02G33480 OGLUM02G33490 OGLUM02G33520 OGLUM02G33530 OGLUM02G33560 OGLUM02G33610 OGLUM02G33700 OGLUM02G33750 OGLUM02G33760 OGLUM02G33770 OGLUM02G33780 OGLUM02G33800 OGLUM02G33880 OGLUM02G33900 OGLUM02G33960 OGLUM02G33970 OGLUM02G33980 OGLUM02G33990 OGLUM02G34010 OGLUM02G34060
OGLUM02G34120 OGLUM02G34130 OGLUM02G34150 OGLUM02G34220 OGLUM02G34250 OGLUM02G34270 OGLUM02G34280 OGLUM02G34290 OGLUM02G34300 OGLUM02G34320 OGLUM02G34330 OGLUM02G34340 OGLUM02G34360 OGLUM02G34390 OGLUM02G34400 OGLUM02G34420 OGLUM02G34430 OGLUM02G34480 OGLUM02G34540 OGLUM02G34620 OGLUM02G34640 OGLUM02G34650 OGLUM02G34660 OGLUM02G34680 OGLUM02G34690
OGLUM02G34700 OGLUM02G34720 OGLUM02G34800 OGLUM02G34820 OGLUM02G34860 OGLUM02G34870 OGLUM02G34900 OGLUM02G34970 OGLUM02G34980 OGLUM02G34990 OGLUM02G35030 OGLUM02G35070 OGLUM02G35080 OGLUM02G35090 OGLUM02G35110 OGLUM02G35190 OGLUM02G35250 OGLUM02G35260 OGLUM02G35300 OGLUM02G35370 OGLUM02G35400 OGLUM02G35410 OGLUM02G35450 OGLUM02G35470 OGLUM02G35480
OGLUM02G35510 OGLUM02G35520 OGLUM02G35550 OGLUM02G35560 OGLUM02G35580 OGLUM02G35590 OGLUM02G35680 OGLUM02G35690 OGLUM02G35750 OGLUM02G35770 OGLUM02G35780 OGLUM02G35810 OGLUM02G35820 OGLUM02G35830 OGLUM02G35840 OGLUM02G35850 OGLUM02G35910 OGLUM02G35920 OGLUM02G35970 OGLUM02G35980 OGLUM02G36040 OGLUM02G36070 OGLUM02G36090 OGLUM02G36110 OGLUM02G36200
OGLUM02G36240 OGLUM02G36260 OGLUM02G36300 OGLUM02G36310 OGLUM02G36320 OGLUM02G36330 OGLUM02G36340 OGLUM02G36350 OGLUM02G36370 OGLUM02G36400 OGLUM02G36440 OGLUM02G36450 OGLUM02G36490 OGLUM02G36500 OGLUM02G36520 OGLUM02G36570 OGLUM02G36590 OGLUM02G36610 OGLUM02G36640 OGLUM02G36650 OGLUM02G36660 OGLUM02G36670 OGLUM02G36680 OGLUM02G36760 OGLUM02G36830
OGLUM02G36870 OGLUM02G36880 OGLUM02G36900 OGLUM02G36910 OGLUM02G36930 OGLUM02G36960 OGLUM02G36970 OGLUM02G36980 OGLUM02G37040 OGLUM02G37050 OGLUM02G37090 OGLUM02G37100 OGLUM02G37110 OGLUM02G37120 OGLUM02G37150 OGLUM02G37160 OGLUM02G37170 OGLUM02G37180 OGLUM02G37200 OGLUM02G37220 OGLUM02G37230 OGLUM02G37240 OGLUM02G37260 OGLUM02G37290 OGLUM02G37320
OGLUM02G37370 OGLUM02G37380 OGLUM02G37400 OGLUM02G37410 OGLUM02G37460 OGLUM02G37490 OGLUM02G37540 OGLUM02G37550 OGLUM02G37560 OGLUM02G37570 OGLUM02G37590 OGLUM02G37620 OGLUM02G37670 OGLUM02G37680 OGLUM02G37700 OGLUM02G37710 OGLUM02G37720 OGLUM02G37750 OGLUM02G37830 OGLUM02G37890 OGLUM02G37900 OGLUM02G37980 OGLUM02G38020 OGLUM02G38030 OGLUM02G38100
OGLUM02G38110 OGLUM02G38130 OGLUM02G38170 OGLUM02G38190 OGLUM02G38210 OGLUM02G38220 OGLUM02G38230 OGLUM02G38240 OGLUM02G38250 OGLUM02G38270 OGLUM02G38280 OGLUM02G38300 OGLUM02G38310 OGLUM02G38340 OGLUM02G38350 OGLUM02G38360 OGLUM02G38410 OGLUM02G38420 OGLUM02G38430 OGLUM02G38460 OGLUM02G38490 OGLUM02G38500 OGLUM02G38510 OGLUM02G38560 OGLUM02G38590
OGLUM02G38600 OGLUM02G38610 OGLUM02G38640 OGLUM02G38650 OGLUM02G38660 OGLUM02G38680 OGLUM02G38710 OGLUM02G38740 OGLUM02G38750 OGLUM02G38760 OGLUM02G38770 OGLUM02G38870 OGLUM02G38910 OGLUM02G38920 OGLUM02G39000 OGLUM02G39010 OGLUM02G39040 OGLUM02G39060 OGLUM02G39090 OGLUM02G39100 OGLUM02G39110 OGLUM02G39130 OGLUM02G39150 OGLUM02G39170 OGLUM02G39180
OGLUM02G39200 OGLUM02G39210 OGLUM02G39290 OGLUM02G39330 OGLUM02G39340 OGLUM02G39350 OGLUM02G39380 OGLUM02G39400 OGLUM02G39410 OGLUM02G39420 OGLUM02G39430 OGLUM02G39520 OGLUM02G39530 OGLUM02G39560 OGLUM02G39570 OGLUM02G39580 OGLUM02G39590 OGLUM02G39630 OGLUM02G39640 OGLUM02G39650 OGLUM02G39660 OGLUM02G39670 OGLUM02G39690 OGLUM02G39700 OGLUM02G39740
OGLUM03G00010 OGLUM03G00050 OGLUM03G00060 OGLUM03G00070 OGLUM03G00110 OGLUM03G00120 OGLUM03G00160 OGLUM03G00240 OGLUM03G00280 OGLUM03G00300 OGLUM03G00320 OGLUM03G00350 OGLUM03G00360 OGLUM03G00390 OGLUM03G00450 OGLUM03G00460 OGLUM03G00470 OGLUM03G00480 OGLUM03G00490 OGLUM03G00530 OGLUM03G00540 OGLUM03G00580 OGLUM03G00600 OGLUM03G00620 OGLUM03G00680
OGLUM03G00700 OGLUM03G00720 OGLUM03G00740 OGLUM03G00750 OGLUM03G00770 OGLUM03G00780 OGLUM03G00800 OGLUM03G00870 OGLUM03G00880 OGLUM03G00890 OGLUM03G00910 OGLUM03G01000 OGLUM03G01010 OGLUM03G01050 OGLUM03G01080 OGLUM03G01130 OGLUM03G01160 OGLUM03G01230 OGLUM03G01260 OGLUM03G01350 OGLUM03G01420 OGLUM03G01450 OGLUM03G01460 OGLUM03G01500 OGLUM03G01510
OGLUM03G01540 OGLUM03G01550 OGLUM03G01560 OGLUM03G01580 OGLUM03G01600 OGLUM03G01620 OGLUM03G01690 OGLUM03G01710 OGLUM03G01750 OGLUM03G01810 OGLUM03G01870 OGLUM03G01900 OGLUM03G01950 OGLUM03G02010 OGLUM03G02020 OGLUM03G02030 OGLUM03G02040 OGLUM03G02060 OGLUM03G02080 OGLUM03G02100 OGLUM03G02110 OGLUM03G02120 OGLUM03G02150 OGLUM03G02180 OGLUM03G02190
OGLUM03G02210 OGLUM03G02220 OGLUM03G02270 OGLUM03G02280 OGLUM03G02290 OGLUM03G02320 OGLUM03G02410 OGLUM03G02430 OGLUM03G02440 OGLUM03G02450 OGLUM03G02480 OGLUM03G02540 OGLUM03G02580 OGLUM03G02640 OGLUM03G02720 OGLUM03G02730 OGLUM03G02740 OGLUM03G02770 OGLUM03G02780 OGLUM03G02790 OGLUM03G02810 OGLUM03G02830 OGLUM03G02850 OGLUM03G02880 OGLUM03G02900
OGLUM03G02990 OGLUM03G03010 OGLUM03G03150 OGLUM03G03170 OGLUM03G03270 OGLUM03G03290 OGLUM03G03310 OGLUM03G03330 OGLUM03G03470 OGLUM03G03480 OGLUM03G03490 OGLUM03G03560 OGLUM03G03590 OGLUM03G03630 OGLUM03G03650 OGLUM03G03660 OGLUM03G03690 OGLUM03G03710 OGLUM03G03730 OGLUM03G03770 OGLUM03G03790 OGLUM03G03800 OGLUM03G03870 OGLUM03G03880 OGLUM03G03920
OGLUM03G03930 OGLUM03G03970 OGLUM03G03990 OGLUM03G04000 OGLUM03G04030 OGLUM03G04050 OGLUM03G04060 OGLUM03G04130 OGLUM03G04140 OGLUM03G04160 OGLUM03G04190 OGLUM03G04210 OGLUM03G04220 OGLUM03G04250 OGLUM03G04280 OGLUM03G04290 OGLUM03G04320 OGLUM03G04420 OGLUM03G04430 OGLUM03G04470 OGLUM03G04560 OGLUM03G04610 OGLUM03G04650 OGLUM03G04680 OGLUM03G04710
OGLUM03G04720 OGLUM03G04730 OGLUM03G04760 OGLUM03G04770 OGLUM03G04780 OGLUM03G04790 OGLUM03G04800 OGLUM03G04820 OGLUM03G04830 OGLUM03G04870 OGLUM03G04890 OGLUM03G04910 OGLUM03G04920 OGLUM03G04950 OGLUM03G05000 OGLUM03G05010 OGLUM03G05040 OGLUM03G05060 OGLUM03G05070 OGLUM03G05080 OGLUM03G05100 OGLUM03G05120 OGLUM03G05160 OGLUM03G05170 OGLUM03G05200
OGLUM03G05230 OGLUM03G05260 OGLUM03G05290 OGLUM03G05300 OGLUM03G05310 OGLUM03G05340 OGLUM03G05350 OGLUM03G05360 OGLUM03G05410 OGLUM03G05420 OGLUM03G05440 OGLUM03G05460 OGLUM03G05470 OGLUM03G05500 OGLUM03G05510 OGLUM03G05520 OGLUM03G05530 OGLUM03G05540 OGLUM03G05550 OGLUM03G05560 OGLUM03G05580 OGLUM03G05610 OGLUM03G05660 OGLUM03G05670 OGLUM03G05680
OGLUM03G05700 OGLUM03G05710 OGLUM03G05740 OGLUM03G05750 OGLUM03G05760 OGLUM03G05780 OGLUM03G05790 OGLUM03G05810 OGLUM03G05820 OGLUM03G05830 OGLUM03G05850 OGLUM03G05860 OGLUM03G05870 OGLUM03G05880 OGLUM03G05930 OGLUM03G05950 OGLUM03G05960 OGLUM03G05970 OGLUM03G06010 OGLUM03G06050 OGLUM03G06080 OGLUM03G06100 OGLUM03G06200 OGLUM03G06210 OGLUM03G06250
